Hydrolases: acting on carbon-nitrogen bonds, other than peptide bonds (EC 3.5) in the metabolic network rhea_DICDI of Dictyostelium discoideum (Social amoeba)

- glutaminase: L-glutamine + H2O <=> NH4(+) + L-glutamate [generic compartment 1]. Genes: DDB_G0288305 or pyr1-3. EC 3.5.1.2, 6.3.5.5, 4.3.3.6
- allantoinase: H(+) + allantoate <=> (S)-allantoin + H2O [generic compartment 1]. Genes: allB1 or allB2. EC 3.5.2.5
- guanine deaminase: xanthine + NH4(+) <=> H(+) + guanine + H2O [generic compartment 1]. Genes: guaD. EC 3.5.4.3
- N-acetylglucosaminylphosphatidylinositol deacetylase: a 6-(alpha-D-glucosaminyl)-1-(1,2-diacyl-sn-glycero-3-phospho)-1D-myo-inositol + acetate <=> a 6-(N-acetyl-alpha-D-glucosaminyl)-1-(1,2-diacyl-sn-glycero-3-phospho)-1D-myo-inositol + H2O [generic compartment 1]. Genes: pigL. EC 3.5.1.89
- N-acyl-aliphatic-L-amino acid amidohydrolase: an L-alpha-amino acid + a carboxylate <=> an N-acyl-L-amino acid + H2O [generic compartment 1]. Genes: acy1. EC 3.5.1.14
- ceramidase: an N-acylsphing-4-enine + H2O <=> sphing-4-enine + a fatty acid [generic compartment 1]. Genes: dcd2A or dcd2B. EC 3.5.1.23
- N-acyl-aliphatic-L-amino acid amidohydrolase: an N-acetyl-L-cysteine-S-conjugate + H2O <=> acetate + an S-substituted L-cysteine [generic compartment 1]. Genes: acy1. EC 3.5.1.14
- tRNA(Ala)(adenine(37)) deaminase: adenosine(37) in tRNA(Ala) + H2O <=> inosine(37) in tRNA(Ala) + NH4(+) [generic compartment 1]. Genes: DDB_G0278943. EC 3.5.4.34
- deaminated glutathione amidase: L-cysteinylglycine + 2-oxoglutarate <=> N-(4-oxoglutaryl)-L-cysteinylglycine + H2O [generic compartment 1]. Genes:  , . EC 3.5.1.128
- histone deacetylase: N(6)-acetyl-L-lysyl-[histone] + H2O <=> L-lysyl-[histone] + acetate [generic compartment 1]. Genes: DDB_G0268024 or DDB_G0270338 or DDB_G0279267 or DDB_G0280195. EC 3.5.1.98
- IMP cyclohydrolase: IMP + H2O <=> 5-formamido-1-(5-phospho-D-ribosyl)imidazole-4-carboxamide [generic compartment 1]. Genes: purH. EC 3.5.4.10, 2.1.2.3
- AMP deaminase: IMP + NH4(+) <=> AMP + H(+) + H2O [generic compartment 1]. Genes: amdA. EC 3.5.4.6
- adenosine deaminase: inosine + NH4(+) <=> adenosine + H(+) + H2O [generic compartment 1]. Genes: DDB_G0275179 or ada. EC 3.5.4.4
- beta-ureidopropionase: (R)-3-Ureidoisobutyrate + H(+) + H2O <=> (R)-3-amino-2-methylpropanoate + CO2 + NH4(+) [generic compartment 1]. Genes: pyd3. EC 3.5.1.6
- glucosamine-6-phosphate deaminase: beta-D-fructose 6-phosphate + NH4(+) <=> alpha-D-glucosamine 6-phosphate + H2O [generic compartment 1]. Genes: gnpda1. EC 3.5.99.6
- 5-oxoprolinase (ATP-hydrolyzing): ADP + H(+) + L-glutamate + phosphate <=> ATP + 5-oxo-L-proline + 2 H2O [generic compartment 1]. Genes: oplah. EC 3.5.2.9
- imidazolonepropionase: 4-imidazolone-5-propanoate + H2O <=> N-formimidoyl-L-glutamate [generic compartment 1]. Genes: amdhd1. EC 3.5.2.7
- GTP cyclohydrolase I: GTP + H2O <=> 7,8-dihydroneopterin 3'-triphosphate + H(+) + formate [generic compartment 1]. Genes: gchA. EC 3.5.4.16
- cytidine deaminase: uridine + NH4(+) <=> cytidine + H(+) + H2O [generic compartment 1]. Genes: cda. EC 3.5.4.5
- asparaginase: L-asparagine + H2O <=> L-aspartate + NH4(+) [generic compartment 1]. Genes: DDB_G0279357. EC 3.5.1.1, 3.4.19.5
- acetylornithine deacetylase: acetate + L-ornithine <=> N(2)-acetyl-L-ornithine + H2O [generic compartment 1]. Genes: argE. EC 3.5.1.16
- allantoicase: urea + (S)-ureidoglycolate <=> allantoate + H2O [generic compartment 1]. Genes: allC. EC 3.5.3.4
- beta-ureidopropionase: CO2 + beta-alanine + NH4(+) <=> 2 H(+) + 3-(carbamoylamino)propanoate + H2O [generic compartment 1]. Genes: pyd3. EC 3.5.1.6
- cytidine deaminase: H(+) + 2'-deoxycytidine + H2O <=> 2'-deoxyuridine + NH4(+) [generic compartment 1]. Genes: cda. EC 3.5.4.5
- dihydroorotase: (S)-dihydroorotate + H2O <=> N-carbamoyl-L-aspartate + H(+) [generic compartment 1]. Genes: pyr1-3. EC 3.5.2.3
- dihydropyrimidinase: H(+) + 3-(carbamoylamino)propanoate <=> 5,6-dihydrouracil + H2O [generic compartment 1]. Genes: pyd2. EC 3.5.2.2
